Thyroid hormone signaling pathway - Perognathus longimembris pacificus (Pacific pocket mouse)
KEGG pathway plop04919
Organism: Perognathus longimembris pacificus (Pacific pocket mouse) (Eukaryotes > Animals > Mammals > Rodents)
The steps and any description are KEGG's general ones. This genome's genes are matched to them by orthology.
Class: Organismal Systems > Endocrine system

[Interactions and regulation (reference wiring, genes placed by orthology)]
  Triiodothyronine activates the complex of Itgb3 + Itgav.
  The complex of Itgb3 + Itgav indirectly activates Plcb2 group (Plcb2, Plcb4, Plcb1, Plcb3, Plcd1, Plcd4, Plcd3, Plce1, Plcg1, Plcg2, Plcz1, 125345118 [PLCD]) and Hras/Kras/Nras.
  Hras/Kras/Nras activates Raf1.
  Raf1 activates Map2k1/Map2k2 by phosphorylation.
  Map2k1/Map2k2 activates Mapk3/Mapk1 by phosphorylation.
  Mapk3/Mapk1 activates Stat1, Tp53, Esr1 and Thrb by phosphorylation.
  Mapk3/Mapk1 activates Atp1a3 group (Atp1a3, Atp1a1, Atp1a4, Atp1b3, Atp1b4, Atp1b1, Atp1b2, Fxyd2, 125359069 [ATP1A], 125343057 [ATP1B]).
  Plcb2 group activates D-myo-Inositol 1,4,5-trisphosphate and Diacylglycerol.
  Diacylglycerol activates Prkca/Prkcb/Prkcg.
  Prkca/Prkcb/Prkcg indirectly activates Mapk3/Mapk1.
  Prkca/Prkcb/Prkcg activates Slc9a1 by phosphorylation.
  3',5'-Cyclic AMP activates Prkaca/Prkacb.
  Prkaca/Prkacb activates Map2k1/Map2k2.
  The complex of Ncor1 + Sin3a + Hdac1 group (Hdac1, Hdac2, Hdac3, 125359756 [HDAC1_2]) binds the complex of Thra/Thrb + Rxra/Rxrb/Rxrg.
  Triiodothyronine binds Thra/Thrb.
  Thyroxine activates the complex of Itgb3 + Itgav.
  Calcium cation activates Prkca/Prkcb/Prkcg.
  The complex of Kat2b/Kat2a + Ncoa1 group (Ncoa1, Ncoa2, Ncoa3, 125344526 [NCOA2], 125344541 [NCOA2], 125344899 [NCOA2]) + Crebbp/Ep300 binds the complex of Thra/Thrb + Rxra/Rxrb/Rxrg.
  The complex of Med4 group (Med4, Med12l, Med12, Med13l, Med13, Med14, Med16, Med17, Med24, Med27, Med30) + Med1 + Med4 group binds the complex of Thra/Thrb + Rxra/Rxrb/Rxrg.
  Triiodothyronine activates the complex of Itgb3 + Itgav.
  The complex of Itgb3 + Itgav activates Src.
  Src activates Pik3cb group (Pik3cb, Pik3ca, Pik3cd, Pik3r2, Pik3r3, Pik3r1) by phosphorylation.
  Pik3cb group indirectly activates Atp1a3 group.
  Pik3cb group activates Phosphatidylinositol-3,4,5-trisphosphate.
  Pik3cb group activates Thra.
  Pik3cb group indirectly induces expression of Rcan2 and Hif1a.
  Phosphatidylinositol-3,4,5-trisphosphate activates Akt2 group (Akt2, Akt3, Akt1, 125363440 [AKT]).
  Akt2 group activates Mdm2, Tbc1d4 and 125359314 [PFKFB2] by phosphorylation.
  Akt2 group inhibits Gsk3b, Tsc2, Bad, Foxo1 and Casp9 by phosphorylation.
  Tsc2 inhibits Rheb.
  Rheb activates Mtor.
  Gsk3b inhibits Ctnnb1 by phosphorylation.
  Mdm2 inhibits Tp53.
  Hif1a induces expression of Slc2a1 and Pfkl/Pfkm/Pfkp.
  Thrb induces expression of Ccnd1, Gata4, Rcan1, Hif1a, Myc, 125363465 [MYH6_7]/125363598 [MYH6_7], Atp2a1/Atp2a2/Atp2a3, Pln, Wnt4 and Ctnnb1.
  Triiodothyronine binds Thrb and Thra.
  Thrb activates Pik3cb group.
  Pdpk1 activates Akt2 group.
  Thra induces expression of 125363465 [MYH6_7]/125363598 [MYH6_7], Atp2a1/Atp2a2/Atp2a3, Pln, Wnt4, Ctnnb1, Notch1 group (Notch1, Notch2, Notch3, Notch4) and Bmp4.
  Thyroxine binds Thra.
  Thra activates Actb group (Actb, Actg1, 125338676 [ACTB_G1], 125339041 [ACTB_G1], 125350357 [ACTB_G1], 125353241 [ACTB_G1]).

[Genes]
  Wnt4 (125354690): protein Wnt-4 [K00408]
  Pfkl (125351410): ATP-dependent 6-phosphofructokinase, liver type [K00850; EC 2.7.1.11]
  Pfkm (125365455): ATP-dependent 6-phosphofructokinase, muscle type isoform X1 [K00850; EC 2.7.1.11]
  Pfkp (125366770): LOW QUALITY PROTEIN: ATP-dependent 6-phosphofructokinase, platelet type [K00850; EC 2.7.1.11]
  Pik3cb (125342393): phosphatidylinositol 4,5-bisphosphate 3-kinase catalytic subunit beta isoform [K00922; EC 2.7.1.153]
  Pik3ca (125351954): phosphatidylinositol 4,5-bisphosphate 3-kinase catalytic subunit alpha isoform [K00922; EC 2.7.1.153]
  Pik3cd (125354550): LOW QUALITY PROTEIN: phosphatidylinositol 4,5-bisphosphate 3-kinase catalytic subunit delta isoform [K00922; EC 2.7.1.153]
  Plcg1 (125353663): 1-phosphatidylinositol 4,5-bisphosphate phosphodiesterase gamma-1 isoform X1 [K01116; EC 3.1.4.11]
  Fxyd2 (125349609): sodium/potassium-transporting ATPase subunit gamma [K01538]
  Atp1a3 (125338561): sodium/potassium-transporting ATPase subunit alpha-3 [K01539; EC 7.2.2.13]
  Atp1a1 (125355464): sodium/potassium-transporting ATPase subunit alpha-1 [K01539; EC 7.2.2.13]
  125359069: sodium/potassium-transporting ATPase subunit alpha-2 [K01539; EC 7.2.2.13]
  Atp1a4 (125360159): sodium/potassium-transporting ATPase subunit alpha-4 [K01539; EC 7.2.2.13]
  Atp1b3 (125342654): sodium/potassium-transporting ATPase subunit beta-3 [K01540]
  125343057: sodium/potassium-transporting ATPase subunit beta [K01540]
  Atp1b4 (125343594): protein ATP1B4 isoform X1 [K01540]
  Atp1b1 (125360108): sodium/potassium-transporting ATPase subunit beta-1 [K01540]
  Atp1b2 (125366115): sodium/potassium-transporting ATPase subunit beta-2 [K01540]
  Dio1 (125355185): type I thyroxine 5'-deiodinase [K01562; EC 1.21.99.4]
  Ctnnb1 (125342497): catenin beta-1 [K02105]
  Bad (125362685): bcl2-associated agonist of cell death isoform X1 [K02158]
  Notch1 (125351174): Notch 1 [K02599]
  Pik3r2 (125348916): phosphatidylinositol 3-kinase regulatory subunit beta [K02649]
  Pik3r3 (125355095): phosphatidylinositol 3-kinase regulatory subunit gamma [K02649]
  Pik3r1 (125367817): phosphatidylinositol 3-kinase regulatory subunit alpha isoform X1 [K02649]
  Prkca (125366443): LOW QUALITY PROTEIN: protein kinase C alpha type [K02677; EC 2.7.11.13]
  Hras (125362333): GTPase HRas isoform X1 [K02833]
  Gsk3b (125351736): glycogen synthase kinase-3 beta isoform X1 [K03083; EC 2.7.11.26]
  Prkaca (125348811): cAMP-dependent protein kinase catalytic subunit alpha [K04345; EC 2.7.11.11]
  Prkacb (125355340): LOW QUALITY PROTEIN: cAMP-dependent protein kinase catalytic subunit beta [K04345; EC 2.7.11.11]
  Raf1 (125358819): RAF proto-oncogene serine/threonine-protein kinase isoform X1 [K04366; EC 2.7.11.1]
  Map2k1 (125340362): dual specificity mitogen-activated protein kinase kinase 1 [K04368; EC 2.7.12.2]
  Map2k2 (125348606): dual specificity mitogen-activated protein kinase kinase 2 [K04369; EC 2.7.12.2]
  Mapk3 (125340801): mitogen-activated protein kinase 3 [K04371; EC 2.7.11.24]
  Mapk1 (125349325): mitogen-activated protein kinase 1 [K04371; EC 2.7.11.24]
  Myc (125360808): myc proto-oncogene protein [K04377]
  Casp9 (125354603): caspase-9 [K04399; EC 3.4.22.62]
  Tp53 (125365886): cellular tumor antigen p53 [K04451]
  Akt2 (125338979): RAC-beta serine/threonine-protein kinase [K04456; EC 2.7.11.1]
  Akt3 (125359645): RAC-gamma serine/threonine-protein kinase isoform X1 [K04456; EC 2.7.11.1]
  125363440: RAC serine/threonine-protein kinase [K04456; EC 2.7.11.1]
  Akt1 (125363452): RAC-alpha serine/threonine-protein kinase [K04456; EC 2.7.11.1]
  Crebbp (125340965): CREB-binding protein isoform X1 [K04498; EC 2.3.1.48]
  Ep300 (125357982): histone acetyltransferase p300 isoform X1 [K04498; EC 2.3.1.48]
  Ccnd1 (125362637): G1/S-specific cyclin-D1 [K04503]
  Ncor1 (125366192): nuclear receptor corepressor 1 isoform X1 [K04650]
  Bmp4 (125363324): bone morphogenetic protein 4 [K04662]
  Thra (125366171): thyroid hormone receptor alpha [K05547]
  125338676: actin, cytoplasmic 1-like [K05692]
  Actb (125338866): actin, cytoplasmic 1 [K05692]
  125339041: actin, cytoplasmic 1-like [K05692]
  125350357: actin, cytoplasmic 2-like isoform X1 [K05692]
  125353241: actin, cytoplasmic 2-like [K05692]
  Actg1 (125366560): actin, cytoplasmic 2 [K05692]
  Src (125353459): proto-oncogene tyrosine-protein kinase Src [K05704; EC 2.7.10.2]
  Slc9a1 (125354778): sodium/hydrogen exchanger 1 [K05742]
  Pln (125357231): phospholamban [K05852]
  Atp2a1 (125340337): P-type Ca2+ transporter type 2A [K05853; EC 7.2.2.10]
  Atp2a2 (125349127): P-type Ca2+ transporter type 2A [K05853; EC 7.2.2.10]
  Atp2a3 (125365398): P-type Ca2+ transporter type 2A [K05853; EC 7.2.2.10]
  Plcd1 (125342474): 1-phosphatidylinositol 4,5-bisphosphate phosphodiesterase delta-1 isoform X1 [K05857; EC 3.1.4.11]
  125345118: phosphatidylinositol phospholipase C, delta [K05857; EC 3.1.4.11]
  Plcd4 (125350302): 1-phosphatidylinositol 4,5-bisphosphate phosphodiesterase delta-4 isoform X1 [K05857; EC 3.1.4.11]
  Plcd3 (125366489): 1-phosphatidylinositol 4,5-bisphosphate phosphodiesterase delta-3 isoform X1 [K05857; EC 3.1.4.11]
  Plcb2 (125340765): 1-phosphatidylinositol 4,5-bisphosphate phosphodiesterase beta-2 isoform X1 [K05858; EC 3.1.4.11]
  Plcb4 (125353265): 1-phosphatidylinositol 4,5-bisphosphate phosphodiesterase beta-4 isoform X1 [K05858; EC 3.1.4.11]
  Plcb1 (125353267): 1-phosphatidylinositol 4,5-bisphosphate phosphodiesterase beta-1 isoform X1 [K05858; EC 3.1.4.11]
  Plcb3 (125362680): 1-phosphatidylinositol 4,5-bisphosphate phosphodiesterase beta-3 isoform X1 [K05858; EC 3.1.4.11]
  Plcg2 (125357867): LOW QUALITY PROTEIN: 1-phosphatidylinositol 4,5-bisphosphate phosphodiesterase gamma-2 [K05859; EC 3.1.4.11]
  Plce1 (125346260): 1-phosphatidylinositol 4,5-bisphosphate phosphodiesterase epsilon-1 isoform X1 [K05860; EC 3.1.4.11]
  Plcz1 (125342732): 1-phosphatidylinositol 4,5-bisphosphate phosphodiesterase zeta-1 [K05861; EC 3.1.4.11]
  Kat2b (125358646): histone acetyltransferase KAT2B [K06062; EC 2.3.1.48]
  Kat2a (125365898): histone acetyltransferase KAT2A isoform X1 [K06062; EC 2.3.1.48]
  Hdac1 (125354859): histone deacetylase 1 [K06067; EC 3.5.1.98]
  Hdac2 (125357200): histone deacetylase 2 isoform X1 [K06067; EC 3.5.1.98]
  125359756: LOW QUALITY PROTEIN: histone deacetylase 2-like [K06067; EC 3.5.1.98]
  Pdpk1 (125341041): 3-phosphoinositide-dependent protein kinase 1 isoform X1 [K06276; EC 2.7.11.1]
  Itgav (125350485): integrin alpha-V [K06487]
  Itgb3 (125366291): integrin beta-3 [K06493]
  Mdm2 (125361439): E3 ubiquitin-protein ligase Mdm2 [K06643; EC 2.3.2.27]
  Foxo1 (125348328): forkhead box protein O1 [K07201]
  Mtor (125354571): serine/threonine-protein kinase mTOR [K07203; EC 2.7.11.1]
  Tsc2 (125340703): tuberin isoform X1 [K07207]
  Rheb (125347331): GTP-binding protein Rheb [K07208]
  Slc2a1 (125355023): solute carrier family 2, facilitated glucose transporter member 1 [K07299]
  Dio3 (125363605): thyroxine 5-deiodinase [K07754; EC 1.21.99.3]
  Kras (125342925): GTPase KRas isoform X1 [K07827]
  Nras (125355453): GTPase NRas [K07828]
  Slc16a10 (125357185): MFS transporter, MCT family, solute carrier family 16 (monocarboxylic acid transporters), member 10 [K08187]
  Slc16a2 (125343058): MFS transporter, MCT family, solute carrier family 16 (monocarboxylic acid transporters), member 2 [K08231]
  Hif1a (125362893): hypoxia-inducible factor 1-alpha isoform X1 [K08268]
  Thrb (125358664): thyroid hormone receptor beta isoform X1 [K08362]
  Rxra (125350952): LOW QUALITY PROTEIN: retinoic acid receptor RXR-alpha [K08524]
  Rxrb (125352712): retinoic acid receptor RXR-beta isoform X1 [K08525]
  Rxrg (125359173): retinoic acid receptor RXR-gamma isoform X1 [K08526]
  Esr1 (125357415): estrogen receptor isoform X1 [K08550]
  Slco1c1 (125342887): solute carrier organic anion transporter family, member 1C [K08747]
  Ncoa1 (125356680): nuclear receptor coactivator 1 isoform X1 [K09101; EC 2.3.1.48]
  Gata4 (125339532): transcription factor GATA-4 isoform X1 [K09183]
  Stat1 (125350458): signal transducer and activator of transcription 1-alpha/beta [K11220]
  125344526: nuclear receptor coactivator 2-like [K11255]
  125344541: nuclear receptor coactivator 2-like [K11255]
  125344899: nuclear receptor coactivator 2-like [K11255]
  Ncoa2 (125360653): nuclear receptor coactivator 2 isoform X1 [K11255]
  Ncoa3 (125353866): nuclear receptor coactivator 3 isoform X1 [K11256; EC 2.3.1.48]
  Hdac3 (125339784): histone deacetylase 3 isoform X1 [K11404; EC 3.5.1.98]
  Sin3a (125368400): LOW QUALITY PROTEIN: paired amphipathic helix protein Sin3a [K11644]
  Med17 (125350774): mediator of RNA polymerase II transcription subunit 17 [K15133]
  Med30 (125360864): mediator of RNA polymerase II transcription subunit 30 [K15143]
  Med1 (125366208): mediator of RNA polymerase II transcription subunit 1 isoform X1 [K15144]
  Med4 (125348273): mediator of RNA polymerase II transcription subunit 4 [K15146]
  Med14 (125343295): mediator of RNA polymerase II transcription subunit 14 isoform X1 [K15156]
  Med16 (125348527): mediator of RNA polymerase II transcription subunit 16 isoform X1 [K15159]
  Med12l (125342548): mediator of RNA polymerase II transcription subunit 12-like protein isoform X1 [K15162]
  Med12 (125343240): mediator of RNA polymerase II transcription subunit 12 isoform X1 [K15162]
  Med13l (125349082): mediator of RNA polymerase II transcription subunit 13-like isoform X1 [K15164]
  Med13 (125366007): mediator of RNA polymerase II transcription subunit 13 isoform X1 [K15164]
  Med24 (125366169): mediator of RNA polymerase II transcription subunit 24 isoform X1 [K15167]
  Med27 (125350610): mediator of RNA polymerase II transcription subunit 27 isoform X1 [K15170]
  125363465: myosin-7 [K17751]
  125363598: LOW QUALITY PROTEIN: myosin-6-like [K17751]
  Rcan1 (125351476): calcipressin-1 [K17901]
  Tbc1d4 (125348201): TBC1 domain family member 4 [K17902]
  Rcan2 (125352518): calcipressin-2 [K17903]
  Dio2 (125363236): type II thyroxine 5'-deiodinase [K17904; EC 1.21.99.4]
  125359314: 6-phosphofructo-2-kinase/fructose-2, 6-bisphosphatase 2 isoform X1 [K19029; EC 2.7.1.105, 3.1.3.46]
  Prkcb (125340531): protein kinase C beta type isoform X1 [K19662; EC 2.7.11.13]
  Prkcg (125338673): protein kinase C gamma type [K19663; EC 2.7.11.13]
  Notch2 (125355486): Notch 2 [K20994]
  Notch3 (125348868): Notch 3 [K20995]
  Notch4 (125352735): Notch 4 [K20996]
